Pyruvate fermentation in Alistipes shahii WAL 8301

Class: Fermentation. Proteins placed by automatic annotation (unreviewed entries).

Sub-pathway: formate from pyruvate
Step 1 of 1: formate C-acetyltransferase (EC 2.3.1.54). Genes: AL1_10420 (D4IKU7)
  formate + acetyl-CoA = pyruvate + CoA [RHEA:11844]
